# Protein biosynthesis > ribosome biogenesis > small ribosomal subunit (SSU) > SSU proteome > component RPS10

Organism: Oryza brachyantha
Source: MapMan bin assignment (PLAZA 5.0)

Genes assigned to this bin (2):
- LOC102711058 (40S ribosomal protein S10-1)
- LOC102715628 (40S ribosomal protein S10-1-like)

Identifier: 17.1.3.1.11
Parent bin: Protein biosynthesis > ribosome biogenesis > small ribosomal subunit (SSU) > SSU proteome
